AGORA2 Serratia liquefaciens FDAARGOS 125: Others
Organism: Serratia liquefaciens FDAARGOS 125
4 reactions and 4 genes.

- 2,3-Dihydroxybenzoate + ATP + H+ -> (2,3-Dihydroxybenzoyl)adenylate + Diphosphate in the cytosol. 2,3-dihydroxybenzoate adenylate synthase (EC 2.7.7.58), encoded by Serratia_liquefaciens_FDAARGOS_125__.RAST.CDS.3981.
- NG,NG-Dimethyl-L-arginine + H2O <-> L-citrulline + Dimethylamine in the cytosol. NG,NG-Dimethyl-L-arginine dimethylamidohydrolase (EC 3.5.3.18), encoded by Serratia_liquefaciens_FDAARGOS_125__.RAST.CDS.54.
- NADP+ + Protein dithiol <-> H+ + NADPH + Protein disulfide in the cytosol. NADPH protein-disulfide oxidoreductase, encoded by Serratia_liquefaciens_FDAARGOS_125__.RAST.CDS.2195.
- H2O + Peptide-L-methionine + Oxidized thioredoxin <-> Peptide-L-methionine (R)-S-oxide + Reduced thioredoxin in the cytosol. Peptide-methionine thioredoxin-disulfide S-oxidoreductase, encoded by Serratia_liquefaciens_FDAARGOS_125__.RAST.CDS.4694.